EMBL GEMs Gynuella sunshinyii YC6258: genome-scale metabolic model of Gynuella sunshinyii YC6258
Built automatically with CarveMe from the RefSeq genome (Machado et al. 2018, PMID 30192979).

The model has 1827 reactions, 1294 metabolites and 1085 genes. Metabolites by compartment: cytosol 877, periplasm 237, extracellular space 180.
The model file names no subsystems; reactions are grouped by the subsystem or pathway that their identifiers have in BiGG, VMH, KEGG or MetaCyc, so a group may be only a fragment of its pathway.

Subsystems (reactions, genes):
- Exchange and demand reactions: 182, 0
- Cofactor and Prosthetic Group Biosynthesis: 163, 154
- Transport, Inner Membrane: 144, 104
- Nucleotide Salvage Pathway: 125, 82
- Cell Envelope Biosynthesis: 114, 49
- Glycerophospholipid metabolism: 105, 19
- Alternate Carbon Metabolism: 101, 93
- Transport, Outer Membrane Porin: 95, 4
- Transport: 77, 113
- Membrane Lipid Metabolism: 46, 27
- Arginine and proline metabolism: 45, 38
- Inorganic Ion Transport and Metabolism: 32, 26
- Transport, extracellular: 26, 20
- Transport, Outer Membrane: 25, 8
- Oxidative Phosphorylation: 24, 53
- Purine and Pyrimidine Biosynthesis: 23, 24
- Glycolysis / Gluconeogenesis: 22, 33
- Tyrosine, Tryptophan, and Phenylalanine Metabolism: 22, 26
- Methionine Metabolism: 19, 17
- Reactions with no subsystem: 19, 15
- Lysine metabolism: 16, 6
- Murein Recycling: 16, 20
- Valine, leucine, and isoleucine metabolism: 16, 15
- Lipopolysaccharide Biosynthesis / Recycling: 16, 16
- Aromatic Compounds Degradation, B Ketoadipate pathway: 15, 8
- Histidine metabolism: 15, 17
- Pentose phosphate pathway: 14, 13
- Citric Acid Cycle: 13, 20
- Cysteine Metabolism: 13, 24
- Membrane Metabolism: 13, 6
- Pyruvate metabolism: 12, 13
- Threonine and Lysine Metabolism: 12, 18
- Nitrogen metabolism: 11, 17
- Folate Metabolism: 11, 11
- Murein Biosynthesis: 11, 9
- PHAs Metabolism: 10, 1
- Alanine and Aspartate Metabolism: 10, 14
- Glycine and Serine Metabolism: 10, 16
- Carbohydrates and related molecules: 7, 5
- Anaplerotic Reactions: 7, 8
- 4 hydroxyphenylacetate catabolism: 6, 8
- Fatty acid activation: 6, 4
- Xylan Metabolism: 6, 5
- Nucleotides and nucleic acids: 5, 5
- Energy Metabolism: 5, 4
- Glucan Metabolism: 5, 3
- NAD Metabolism: 5, 4
- Vitamins and Cofactor Biosynthesis: 4, 4
- Amino Acid Metabolism: 4, 4
- Methylglyoxal Metabolism: 4, 7
- Fatty Acid Metabolism: 4, 2
- Central Metabolism: 4, 5
- Putative Transporters: 4, 1
- Glutamate metabolism: 4, 6
- Glycine, serine, alanine, and threonine metabolism: 4, 4
- Aromatic Acid Breakdown: 3, 2
- Other Amino Acid Metabolism: 3, 5
- Nucleotide Metabolism: 3, 3
- Nucleotides: 3, 3
- Pyrimidine metabolism: 3, 2
- Folate biosynthesis: 3, 2
- Pyrimidine catabolism: 3, 2
- Sterol Biosynthesis: 3, 0
- Galactose metabolism: 3, 2
- Glyoxylate Metabolism: 3, 4
- Mannan Metabolism: 3, 1
- TCA cycle: 2, 2
- Redox Metabolism: 2, 2
- Sulfur metabolism: 2, 1
- Glycine, serine and threonine metabolism: 2, 2
- Alternate Carbon and Nitrogen source, Amines and Polyamines Metabolism: 2, 2
- Starch and sucrose metabolism: 2, 4
- Aromatic Compound degradation: 2, 2
- Cellulose Metabolism: 2, 2
- Transport, ABC system: 2, 5
- Membrane bioenergetics: 2, 1
- Riboflavin metabolism: 2, 3
- Fructose and mannose metabolism: 2, 1
- Glyoxylate and dicarboxylate metabolism: 2, 2
- Glutathione metabolism: 2, 3
- Tyrosine metabolism: 2, 5
- Amino acids and related molecules: 2, 1
- Biomass and maintenance functions: 2, 4
- Gluconeogenesis: 2, 1
- Coenzymes and prosthetic groups: 1, 1
- IMP Biosynthesis: 1, 2
- Glycerolipid metabolism: 1, 2
- Phenylalanine, tyrosine and tryptophan biosynthesis: 1, 2
- Fatty Acid Degradation: 1, 3
- Fatty acid synthesis: 1, 0
- Iron uptake and metabolism: 1, 2
- Glycolysis: 1, 0
- Calvin cycle/Pentose phosphate pathway: 1, 1
- Butanoate metabolism: 1, 1
- Laminarine Metabolism: 1, 2
- Polyprenyl Metabolism: 1, 1
- 1 2 Propanediol Catabolism: 1, 0
- Inositol Metabolism: 1, 1
- Other: 1, 0
- Nitrite metabolism: 1, 1
- Propanoate metabolism: 1, 0
- Respiration: 1, 1
- Starch metabolism: 1, 1
- Alternate Carbon source: 1, 0
- PEP-dependent transporter: 1, 0
- Secondary transporters: 1, 1
- Glycogen and sucrose metabolism: 1, 1
- Alanine, aspartate and glutamate metabolism: 1, 1
- Oxidoreduction of electron transfer metabolites: 1, 1
- SUCC transport: 1, 1
- FUM transport: 1, 1
- Lipopolysaccharide biosynthesis: 1, 1
- Cofactor and Prosthetic Group Metabolism: 1, 6
- Tryptophan metabolism: 1, 2
- UREA CYCLE: 1, 7

Biomass reaction Biomass reaction: 0.000215957 10-Formyltetrahydrofolate + 0.497466 L-Alanine + 0.000215957 S-Adenosyl-L-methionine + 0.286451 L-Arginine + 0.233442 L-Asparagine + 0.233442 L-Aspartate + 52.4155 ATP + 0.00504062 Calcium + 0.00504062 Chloride + 0.000557809 Coenzyme A + 9.68419e-05 Co2+ + 0.129292 CTP + 0.000686609 Cu2+ + 0.0886878 L-Cysteine + 0.0253397 DATP + 0.0261638 DCTP + 0.0261638 DGTP + 0.0253397 DTTP + 0.000215957 Flavin adenine dinucleotide oxidized + 0.00650293 Fe2+ + 0.00756142 Fe3+ + 0.254849 L-Glutamine + 0.254849 L-Glutamate + 0.59329 Glycine + 0.208303 GTP + 47.0666 H2O + 0.0917461 L-Histidine + 0.281354 L-Isoleucine + 0.189029 Potassium + 0.436303 L-Leucine + 0.332324 L-Lysine + 0.148832 L-Methionine + 0.00840103 Magnesium + 0.000215957 5,10-Methylenetetrahydrofolate + 0.000669178 Mn2+ + 9.68419e-05 Menaquinol 8 + 0.00177318 Nicotinamide adenine dinucleotide + 0.000432883 Nicotinamide adenine dinucleotide phosphate + 0.179414 L-Phenylalanine + 0.214074 L-Proline + 0.000215957 Pyridoxal 5'-phosphate + 0.000215957 Riboflavin + 0.208977 L-Serine + 0.004201 Sulfate + 0.000215957 5,6,7,8-Tetrahydrofolate + 0.000215957 Thiamine diphosphate + 0.245675 L-Threonine + 0.0550478 L-Tryptophan + 0.133541 L-Tyrosine + 0.0968419 Undecaprenyl-diphospho-N-acetylmuramoyl-(N-acetylglucosamine)-L-ala-D-glu-meso-2,6-diaminopimeloyl-D-ala-D-ala + 0.139553 UTP + 0.409798 L-Valine + 0.000330231 Zinc => 52.2462 ADP + 52.2462 H+ + 52.242 Phosphate + 0.749462 Diphosphate